PHAs Metabolism in Williamsia sterculiae CPCC 203464
Subsystem of EMBL GEMs Williamsia sterculiae CPCC 203464, a genome-scale metabolic model of Williamsia sterculiae CPCC 203464. It holds 22 reactions and 3 genes.
The model file names no subsystems; reactions are grouped by the subsystem or pathway that their identifiers have in BiGG, VMH, KEGG or MetaCyc, so a group may be only a fragment of its pathway.

reaction | equation | compartment | EC | gene rule | PMID
3 Hydroxyacyl ACPCoA Transacylase | (R)-3-Hydroxydecanoyl-[acyl-carrier protein] + CoA <=> Acyl carrier protein + (R)-Hydroxydecanoyl-CoA | cytosol | - | - | -
3 Hydroxyacyl ACPCoA Transacylase | (R)-3-Hydroxydodecanoyl-[acyl-carrier protein] + CoA <=> Acyl carrier protein + (R)-3-Hydroxydodecanoyl-CoA | cytosol | - | - | -
3 Hydroxyacyl ACPCoA Transacylase | (R)-3-Hydroxytetradecanoyl-[acyl-carrier protein] + CoA <=> Acyl carrier protein + (R)-3-hydroxytetradecanoyl-coa | cytosol | - | - | -
3 Hydroxyacyl ACPCoA Transacylase | (R)-3-Hydroxyhexanoyl-[acyl-carrier protein] + CoA <=> Acyl carrier protein + (R)-Hydroxyhexanoyl-CoA | cytosol | - | - | -
PHAPC60 | (R)-Hydroxyhexanoyl-CoA + Medium-chain length Polyhydroxyalkanoate growing. => CoA + C6:0-Medium-chain length Polyhydroxyalkanoate | cytosol | - | WP_076481659.1 | -
DPHAPC60 | CoA + C6:0-Medium-chain length Polyhydroxyalkanoate => (R)-Hydroxyhexanoyl-CoA + Medium-chain length Polyhydroxyalkanoate growing. | cytosol | - | WP_076481661.1 | -
3R  3 Hydroxyacyl CoANADP oxidoreductase | 3-Oxohexanoyl-CoA + H+ + NADPH <=> NADP+ + (R)-Hydroxyhexanoyl-CoA | cytosol | 1.1.1.36 | WP_076476774.1 | -
PHAPC100 | (R)-Hydroxydecanoyl-CoA + Medium-chain length Polyhydroxyalkanoate growing. => CoA + C10:0-Medium-chain length Polyhydroxyalkanoate. | cytosol | - | WP_076481659.1 | -
DPHAPC100 | CoA + C10:0-Medium-chain length Polyhydroxyalkanoate. => (R)-Hydroxydecanoyl-CoA + Medium-chain length Polyhydroxyalkanoate growing. | cytosol | - | WP_076481661.1 | -
3R  3 Hydroxyacyl CoANADP oxidoreductase | 3-Oxodecanoyl-CoA + H+ + NADPH <=> NADP+ + (R)-Hydroxydecanoyl-CoA | cytosol | 1.1.1.36 | WP_076476774.1 | -
PHAPC120 | (R)-3-Hydroxydodecanoyl-CoA + Medium-chain length Polyhydroxyalkanoate growing. => CoA + C12:0-Medium-chain length Polyhydroxyalkanoate. | cytosol | - | WP_076481659.1 | -
DPHAPC120 | CoA + C12:0-Medium-chain length Polyhydroxyalkanoate. => (R)-3-Hydroxydodecanoyl-CoA + Medium-chain length Polyhydroxyalkanoate growing. | cytosol | - | WP_076481661.1 | -
R  Hydroxyacyl CoANADP oxidoreductase | 3-Oxododecanoyl-CoA + H+ + NADPH <=> NADP+ + (R)-3-Hydroxydodecanoyl-CoA | cytosol | - | WP_076476774.1 | -
PHAPC121 | (R)-Hydroxydodecanoyl-5-en-CoA + Medium-chain length Polyhydroxyalkanoate growing. => CoA + C12:1-Medium-chain length Polyhydroxyalkanoate. | cytosol | - | WP_076481659.1 | -
DPHAPC121 | CoA + C12:1-Medium-chain length Polyhydroxyalkanoate. => (R)-Hydroxydodecanoyl-5-en-CoA + Medium-chain length Polyhydroxyalkanoate growing. | cytosol | - | WP_076481661.1 | -
PHAPC140 | (R)-3-hydroxytetradecanoyl-coa + Medium-chain length Polyhydroxyalkanoate growing. => CoA + C14:0-Medium-chain length Polyhydroxyalkanoate. | cytosol | - | WP_076481659.1 | -
DPHAPC140 | CoA + C14:0-Medium-chain length Polyhydroxyalkanoate. => (R)-3-hydroxytetradecanoyl-coa + Medium-chain length Polyhydroxyalkanoate growing. | cytosol | - | WP_076481661.1 | -
3R  3 Hydroxyacyl CoANADP oxidoreductase | 3-Oxotetradecanoyl-CoA + H+ + NADPH <=> NADP+ + (R)-3-hydroxytetradecanoyl-coa | cytosol | 1.1.1.36 | WP_076476774.1 | -
PHAPC141 | (R)-3-hydroxy-cis-myristol-7-eoyl-CoA + Medium-chain length Polyhydroxyalkanoate growing. => CoA + C14:1-Medium-chain length Polyhydroxyalkanoate. | cytosol | - | WP_076481659.1 | -
DPHAPC141 | CoA + C14:1-Medium-chain length Polyhydroxyalkanoate. => (R)-3-hydroxy-cis-myristol-7-eoyl-CoA + Medium-chain length Polyhydroxyalkanoate growing. | cytosol | - | WP_076481661.1 | -
PHAPC80 | (R)-Hydroxyoctanoyl-CoA + Medium-chain length Polyhydroxyalkanoate growing. => CoA + C8:0-Medium-chain length Polyhydroxyalkanoate. | cytosol | - | WP_076481659.1 | -
DPHAPC80 | CoA + C8:0-Medium-chain length Polyhydroxyalkanoate. => (R)-Hydroxyoctanoyl-CoA + Medium-chain length Polyhydroxyalkanoate growing. | cytosol | - | WP_076481661.1 | -

Genes: WP_076481661.1, WP_076481659.1, WP_076476774.1